Pathway: Glycine, serine and threonine metabolism - Sphingomonas radiodurans
KEGG pathway srad00260
Organism: Sphingomonas radiodurans (Prokaryotes > Bacteria > Alphaproteobacteria > Sphingomonas)
Derived from the reference map by orthology, which does not show that the pathway is active here.
Class: Metabolism > Amino acid metabolism

## Threonine biosynthesis, aspartate => homoserine => threonine (module M00018, complete in this genome)
(1) L-Aspartate => 4-Phospho-L-aspartate. ATP + L-Aspartate <=> ADP + 4-Phospho-L-aspartate (R00480, EC 2.7.2.4). Catalysed by aspartate kinase: LLW23_13290.
(2) 4-Phospho-L-aspartate => L-Aspartate 4-semialdehyde. L-Aspartate 4-semialdehyde + Orthophosphate + NADP+ <=> 4-Phospho-L-aspartate + NADPH + H+ (R02291, EC 1.2.1.11). Catalysed by aspartate-semialdehyde dehydrogenase: LLW23_14425.
(3) L-Aspartate 4-semialdehyde <=> L-Homoserine. L-Homoserine + NAD+ <=> L-Aspartate 4-semialdehyde + NADH + H+ (R01773, EC 1.1.1.3). Catalysed by homoserine dehydrogenase: LLW23_05175. Alternatively: L-Homoserine + NADP+ <=> L-Aspartate 4-semialdehyde + NADPH + H+ (R01775, EC 1.1.1.3). Catalysed by homoserine dehydrogenase: LLW23_05175.
(4) L-Homoserine => O-Phospho-L-homoserine. ATP + L-Homoserine <=> ADP + O-Phospho-L-homoserine (R01771, EC 2.7.1.39). Catalysed by homoserine kinase type II: thrB (LLW23_01175).
(5) O-Phospho-L-homoserine => L-Threonine. O-Phospho-L-homoserine + H2O <=> L-Threonine + Orthophosphate (R01466, EC 4.2.3.1). Catalysed by threonine synthase: thrC (LLW23_09740).

## Serine biosynthesis, glycerate-3P => serine (module M00020, complete in this genome)
(1) 3-Phospho-D-glycerate <=> 3-Phosphonooxypyruvate. 3-Phospho-D-glycerate + NAD+ <=> 3-Phosphonooxypyruvate + NADH + H+ (R01513, EC 1.1.1.95). Catalysed by D-3-phosphoglycerate dehydrogenase / 2-oxoglutarate reductase: serA (LLW23_05300).
(2) 3-Phosphonooxypyruvate <=> O-Phospho-L-serine. O-Phospho-L-serine + 2-Oxoglutarate <=> 3-Phosphonooxypyruvate + L-Glutamate (R04173, EC 2.6.1.52). Catalysed by phosphoserine aminotransferase: LLW23_05295.
(3) O-Phospho-L-serine => L-Serine. O-Phospho-L-serine + H2O <=> L-Serine + Orthophosphate (R00582, EC 3.1.3.3). Catalysed by phosphoserine phosphatase: serB (LLW23_17100).

## Glycine cleavage system (module M00621, complete in this genome)
(1) Glycine + Lipoylprotein <=> [Protein]-S8-aminomethyldihydrolipoyllysine + CO2 (R03425, EC 1.4.4.2). Catalysed by glycine cleavage system P protein (glycine dehydrogenase) subunit 1: gcvPA (LLW23_01150); glycine cleavage system P protein (glycine dehydrogenase) subunit 2: gcvPB (LLW23_01145).
(2) [Protein]-S8-aminomethyldihydrolipoyllysine + Tetrahydrofolate <=> Dihydrolipoylprotein + 5,10-Methylenetetrahydrofolate + Ammonia (R04125, EC 2.1.2.10). Catalysed by glycine cleavage system T protein (aminomethyltransferase): gcvT (LLW23_01160).
(3) Dihydrolipoylprotein => Lipoylprotein. Dihydrolipoylprotein + NAD+ <=> Lipoylprotein + NADH + H+ (R03815, EC 1.8.1.4). Catalysed by dihydrolipoyl dehydrogenase: lpdA (LLW23_11260), lpdA (LLW23_16960).
(4) From the substrate of step 2: Glycine + Tetrahydrofolate => Ammonia + 5,10-Methylenetetrahydrofolate. Glycine + Tetrahydrofolate + NAD+ <=> 5,10-Methylenetetrahydrofolate + Ammonia + CO2 + NADH + H+ (R01221, EC 1.4.1.27). Catalysed by glycine cleavage system P protein (glycine dehydrogenase) subunit 1: gcvPA; glycine cleavage system P protein (glycine dehydrogenase) subunit 2: gcvPB; dihydrolipoyl dehydrogenase: lpdA; glycine cleavage system T protein (aminomethyltransferase): gcvT; glycine cleavage system H protein: gcvH (LLW23_01155).

## Further reactions
Glycine <=> L-Serine. 5,10-Methylenetetrahydrofolate + Glycine + H2O <=> Tetrahydrofolate + L-Serine (R00945, EC 2.1.2.1). Catalysed by glycine hydroxymethyltransferase: LLW23_06530.
L-Serine => Pyruvate. L-Serine <=> Pyruvate + Ammonia (R00220, EC 4.3.1.19). Catalysed by threonine dehydratase: LLW23_00580, LLW23_03775.
L-Threonine <=> Glycine. L-Threonine <=> Glycine + Acetaldehyde (R00751, EC 4.1.2.48). Catalysed by threonine aldolase: LLW23_11080.
Glycine => 5-Aminolevulinate. Succinyl-CoA + Glycine <=> 5-Aminolevulinate + CoA + CO2 (R00830, EC 2.3.1.37). Catalysed by 5-aminolevulinate synthase: hemA (LLW23_10320), hemA (LLW23_12195).
Glycine <=> L-Allothreonine. L-Allothreonine <=> Glycine + Acetaldehyde (R06171, EC 4.1.2.48). Catalysed by threonine aldolase: LLW23_11080.
L-Threonine => 2-Oxobutanoate. L-Threonine <=> 2-Oxobutanoate + Ammonia (R00996, EC 4.3.1.19). Catalysed by threonine dehydratase: LLW23_00580, LLW23_03775.
L-Serine => Phosphatidylserine. CDP-diacylglycerol + L-Serine <=> CMP + Phosphatidylserine (R01800, EC 2.7.8.8). Catalysed by CDP-diacylglycerol---serine O-phosphatidyltransferase: LLW23_00235.
L-Serine => L-Tryptophan. L-Serine + Indoleglycerol phosphate <=> L-Tryptophan + D-Glyceraldehyde 3-phosphate + H2O (R02722, EC 4.2.1.20). Catalysed by tryptophan synthase alpha chain: trpA (LLW23_01015); tryptophan synthase beta chain: trpB (LLW23_01005).
2-Phospho-D-glycerate <=> 3-Phospho-D-glycerate (R01518, EC 5.4.2.11). Catalysed by 2,3-bisphosphoglycerate-dependent phosphoglycerate mutase: gpmA (LLW23_05425).

## Modules complete in this genome
Serine biosynthesis, glycerate-3P => serine (M00020)
Threonine biosynthesis, aspartate => homoserine => threonine (M00018)
Glycine cleavage system (M00621)
